Organism: Parvibaculum sedimenti. Proteins placed by automatic annotation (unreviewed entries).

Sub-pathway: glycolate from 2-phosphoglycolate
Step 1 of 1: phosphoglycolate phosphatase (EC 3.1.3.18). Genes: F2P47_16550 (A0A6N6VFP9)
  2-phosphoglycolate + H2O = glycolate + phosphate [RHEA:14369]

Pathway: glycolate biosynthesis (organic acid metabolism) in Parvibaculum sedimenti.
